Alternate Carbon Metabolism in Nocardiopsis kunsanensis DSM 44524
Subsystem of EMBL GEMs Nocardiopsis kunsanensis DSM 44524, a genome-scale metabolic model of Nocardiopsis kunsanensis DSM 44524. It holds 84 reactions and 83 genes.
The model file names no subsystems; reactions are grouped by the subsystem or pathway that their identifiers have in BiGG, VMH, KEGG or MetaCyc, so a group may be only a fragment of its pathway.

reaction | equation | compartment | EC | gene rule | PMID
S-Propane-1,2-diol facilitated transport | (S)-Propane-1,2-diol [extracellular space] ⇌ (S)-Propane-1,2-diol [cytosol] | several | - | - | -
Lacaldehyde reductase (S-propane-1,2-diol forming) | H+ + L-Lactaldehyde + NADH ⇌ (S)-Propane-1,2-diol + NAD+ | cytosol | 1.1.1.77 | WP_026115957.1 | -
N-acetylmuramate 6-phosphate hydrolase | N-acetylmuramate 6-phosphate + H2O → N-Acetyl-D-glucosamine 6-phosphate + D-Lactate | cytosol | 4.2.1.126 | WP_026115994.1 | -
N-acetylglucosamine-6-phosphate deacetylase | N-Acetyl-D-glucosamine 6-phosphate + H2O → Acetate + D-Glucosamine 6-phosphate | cytosol | 3.5.1.25 | WP_017575183.1 | -
Adenosine hydrolase | Adenosine + H2O → Adenine + D-Ribose | cytosol | 3.2.2.8 | WP_017574551.1 | -
Ribokinase | ATP + D-Ribose → ADP + H+ + Alpha-D-Ribose 5-phosphate | cytosol | 2.7.1.15 | WP_017574443.1 | -
Ribose 5-phosphate phosphatase | H2O + Alpha-D-Ribose 5-phosphate → Phosphate + D-Ribose | cytosol | - | WP_017574414.1 | -
Alcohol dehydrogenase (methanol) | Methanol + NAD+ ⇌ Formaldehyde + H+ + NADH | cytosol | 1.1.1.244 | WP_017577664.1 | -
Alcohol dehydrogenase (glycerol) | D-Glyceraldehyde + H+ + NADH ⇌ Glycerol + NAD+ | cytosol | 1.1.1.72 | WP_017575668.1 | -
Glycerol dehydrogenase | Glycerol + NAD+ → Dihydroxyacetone + H+ + NADH | cytosol | 1.1.1.6 | WP_017574615.1 | -
Glycerol kinase | ATP + Glycerol → ADP + Glycerol 3-phosphate + H+ | cytosol | 2.7.1.30 | WP_017575127.1 | -
Glycerol-3-phosphatase | Glycerol 3-phosphate + H2O → Glycerol + Phosphate | cytosol | 3.1.3.21 | WP_017574414.1 | -
Aldehyde dehydrogenase (propanal, NADP) | H2O + NADP+ + Propanal → 2 H+ + NADPH + Propionate (n-C3:0) | cytosol | - | WP_017574576.1 | -
Acetate-CoA ligase (ADP-forming) | ATP + CoA + Propionate (n-C3:0) → ADP + Phosphate + Propanoyl-CoA | cytosol | 6.2.1.13 | WP_017576402.1 | -
Aldehyde dehydrogenase (butanal, NAD) | Butanal + H2O + NAD+ → Butyrate (n-C4:0) + 2 H+ + NADH | cytosol | - | WP_017576182.1 or WP_017576398.1 | -
Butyraldehyde:ferredoxin oxidoreductase | Butanal + H2O + Ferredoxin (oxidized form 4:2) ⇌ Butyrate (n-C4:0) + 3 H+ + Ferredoxin (reduced form 4:2) | cytosol | - | - | -
4-methyl-2-oxopentaoate dehydrogenase (ferredoxin) | 4-Methyl-2-oxopentanoate + CoA + Ferredoxin (oxidized form 4:2) ⇌ CO2 + H+ + Isovaleryl-CoA + Ferredoxin (reduced form 4:2) | cytosol | - | - | -
3-oxoacid CoA-transferase (Succinyl-CoA: 3-methylbutanoate) | Succinyl-CoA + 3-Methylbutanoic acid ⇌ Succinate + Isovaleryl-CoA | cytosol | - | - | -
Methylisocitrate lyase | Methylisocitrate ⇌ Pyruvate + Succinate | cytosol | 4.1.3.30 | WP_083904649.1 | -
2-dehydro-3-deoxy-6-phosphogalactonate aldolase | 2-Dehydro-3-deoxy-D-galactonate 6-phosphate ⇌ Glyceraldehyde 3-phosphate + Pyruvate | cytosol | 4.1.2.55 | WP_017576136.1 | -
Allantoate amidohydrolase | Allantoate + 2 H+ + 2 H2O → CO2 + 2 Ammonium + (-)-Ureidoglycolate | cytosol | 3.5.3.9 | WP_017577742.1 | -
L-fucose isomerase | D Arabinose ⇌ D-Ribulose | cytosol | 5.3.1.3 | - | -
L-arabinose isomerase | L-Arabinose ⇌ L-Ribulose | cytosol | 5.3.1.4 | WP_017575339.1 | -
L-ribulokinase (L-ribulose) | ATP + L-Ribulose → ADP + H+ + L-Ribulose 5-phosphate | cytosol | 2.7.1.16 | WP_083904525.1 | -
L-ribulose-phosphate 4-epimerase | L-Ribulose 5-phosphate ⇌ D-Xylulose 5-phosphate | cytosol | 5.1.3.4 | WP_017575338.1 | -
Arginine deiminase | L-Arginine + H2O → L-Citrulline + Ammonium | cytosol | 3.5.3.6 | WP_017575669.1 | -
3,5-cyclic-nucleotide phosphodiesterase | H2O + Cyclic diguanosine monophosphate → H+ + 5-Phosphoguanylyl(3->5)guanosine | cytosol | - | WP_017575169.1 or WP_017575658.1 or WP_017575659.1 or WP_017576008.1 or WP_017576015.1 or WP_017576981.1 or WP_017578139.1 | -
Cytidine hydrolase | Cytidine + H2O → Cytosine + D-Ribose | cytosol | 3.2.2.8 | WP_017574551.1 or WP_017576040.1 | -
2-dehydro-3-deoxygluconokinase | 2-Dehydro-3-deoxy-D-gluconate + ATP → 2-Dehydro-3-deoxy-D-gluconate 6-phosphate + ADP + H+ | cytosol | 2.7.1.45 | WP_017576134.1 or WP_017578272.1 | -
Deoxyribokinase | ATP + Deoxyribose → 2-Deoxy-D-ribose 5-phosphate + ADP + H+ | cytosol | 2.7.1.15 | WP_017574443.1 | -
Deoxyribose-phosphate aldolase | 2-Deoxy-D-ribose 5-phosphate → Acetaldehyde + Glyceraldehyde 3-phosphate | cytosol | 4.1.2.4 | WP_017576399.1 | -
Aldehyde dehydrogenase (acetaldehyde, NAD) | Acetaldehyde + H2O + NAD+ → Acetate + 2 H+ + NADH | cytosol | 1.2.1.5 | WP_017574576.1 or WP_017576182.1 or WP_017576398.1 or WP_017577020.1 or WP_017577369.1 or WP_026115957.1 or (WP_017576398.1 and WP_026115957.1) or (WP_017576869.1 and WP_017577369.1) | -
Aldehyde dehydrogenase (acetaldehyde, NADP) | Acetaldehyde + H2O + NADP+ → Acetate + 2 H+ + NADPH | cytosol | 1.2.1.5 | WP_017574576.1 | -
Formyl-CoA Transferase | Formyl-CoA + Oxalate ⇌ Formate + Oxalyl-CoA | cytosol | 2.8.3.16 | WP_017575405.1 | -
Galactonate dehydratase | D-Galactonate → 2-Dehydro-3-deoxy-D-galactonate + H2O | cytosol | 4.2.1.6 | WP_017576136.1 or WP_017578271.1 | -
2-dehydro-3-deoxygalactonokinase | 2-Dehydro-3-deoxy-D-galactonate + ATP → 2-Dehydro-3-deoxy-D-galactonate 6-phosphate + ADP + H+ | cytosol | 2.7.1.58 | - | -
A-galactosidase (melibiose) | H2O + Melibiose → D-Galactose + D-Glucose | cytosol | 3.2.1.22 | WP_017575105.1 | -
Galactokinase | ATP + D-Galactose ⇌ ADP + Alpha-D-Galactose 1-phosphate + H+ | cytosol | 2.7.1.6 | WP_017578104.1 | -
Xylose isomerase | D-Glucose ⇌ D-Fructose | cytosol | 5.3.1.5 | WP_017577913.1 | -
Hexokinase (D-fructose:ATP) | ATP + D-Fructose → ADP + D-Fructose 6-phosphate + H+ | cytosol | 2.7.1.4 | WP_017577474.1 or WP_017578473.1 or WP_026115809.1 or WP_083904573.1 | -
D-fructose 6-phosphate phosphatase | D-Fructose 6-phosphate + H2O → D-Fructose + Phosphate | cytosol | - | WP_017574414.1 | -
Mannose-6-phosphate isomerase | D-Mannose 6-phosphate ⇌ D-Fructose 6-phosphate | cytosol | 5.3.1.8 | WP_017574807.1 or WP_017576476.1 or WP_040698906.1 | -
Glucarate dehydratase | D-Glucarate → 5-Dehydro-4-deoxy-D-glucarate + H2O | cytosol | 4.2.1.40 | WP_051049474.1 | -
5-dehydro-4-deoxyglucarate aldolase | 5-Dehydro-4-deoxy-D-glucarate → 2-Hydroxy-3-oxopropanoate + Pyruvate | cytosol | 4.1.2.20 | WP_026115779.1 | -
Hydroxypyruvate isomerase | Hydroxypyruvate ⇌ 2-Hydroxy-3-oxopropanoate | cytosol | 5.3.1.22 | WP_017575313.1 | -
Tartronate semialdehyde reductase | 2-Hydroxy-3-oxopropanoate + H+ + NADH ⇌ (R)-Glycerate + NAD+ | cytosol | 1.1.1.60 | WP_017575314.1 | -
Gluconokinase | ATP + D-Gluconate → 6-Phospho-D-gluconate + ADP + H+ | cytosol | 2.7.1.12 | WP_017575120.1 | -
Lactaldehyde dehydrogenase | H2O + L-Lactaldehyde + NAD+ → 2 H+ + L-Lactate + NADH | cytosol | 1.2.1.22 | WP_017574576.1 or WP_017576182.1 or WP_017576398.1 | -
2-methylcitrate dehydratase | 2-Methylcitrate → Cis-2-Methylaconitate + H2O | cytosol | 4.2.1.79 | - | -
2-methylisocitrate dehydratase | Cis-2-Methylaconitate + H2O ⇌ Methylisocitrate | cytosol | 4.2.1.99 | WP_017574296.1 | -
Methylmalonyl-CoA mutase | Succinyl-CoA → (R)-Methylmalonyl-CoA | cytosol | 5.4.99.2 | (WP_017576062.1 and WP_026115849.1) or (WP_017577907.1 and WP_017577908.1) | -
Methylmalonyl-CoA epimerase | (R)-Methylmalonyl-CoA ⇌ (S)-Methylmalonyl-CoA | cytosol | 5.1.99.1 | WP_017576033.1 or WP_017576066.1 | -
Phenylacetate-CoA ligase | ATP + CoA + Phenylacetic acid → AMP + Phenylacetyl-CoA + Diphosphate | cytosol | 6.2.1.30 | WP_017574653.1 | -
Ring 1,2-phenylacetyl-CoA epoxidase (NADPH) | H+ + NADPH + O2 + Phenylacetyl-CoA → H2O + NADP+ + Ring 1,2-epoxyphenylacetyl-CoA | cytosol | - | - | -
Ring 1,2-epoxyphenylacetyl-CoA isomerase (oxepin-CoA forming) | Ring 1,2-epoxyphenylacetyl-CoA ⇌ 2-oxepin-2(3H)-ylideneacetyl-CoA | cytosol | - | WP_017574650.1 | -
Oxepin-CoA hydrolase/ 3-oxo-5,6-dehydrosuberyl-CoA semialdehyde dehydrogenase (NADP+) | 2-oxepin-2(3H)-ylideneacetyl-CoA + 2 H2O + NADP+ → 3-oxo-5,6-dehydrosuberyl-CoA + 2 H+ + NADPH | cytosol | - | WP_017578521.1 | -
3-oxo-5,6-dehydrosuberyl-CoA thiolase | 3-oxo-5,6-dehydrosuberyl-CoA + CoA → 2,3-dehydroadipyl-CoA + Acetyl-CoA | cytosol | 2.3.1.223 | WP_017574650.1 and WP_017576509.1 | -
2,3-dehydroadipyl-CoA hydratase | 2,3-dehydroadipyl-CoA + H2O ⇌ (3S)-3-Hydroxyadipyl-CoA | cytosol | 4.2.1.17 | WP_017574896.1 or WP_017575988.1 | -
3-hydroxyadipyl-CoA dehydrogenase (NAD+) | (3S)-3-Hydroxyadipyl-CoA + NAD+ ⇌ H+ + NADH + 3-Oxoadipyl-CoA | cytosol | 1.1.1.35 | - | -
Phosphoglycolate phosphatase | 2-Phosphoglycolate + H2O → Glycolate + Phosphate | cytosol | 3.1.3.18 | WP_017575593.1 or WP_017577360.1 | -
Glycolate oxidase | Glycolate + Ubiquinone-8 → Glyoxylate + Ubiquinol-8 | cytosol | - | WP_017574394.1 | -
Glycolate oxidase | Glycolate + Menaquinone 8 → Glyoxylate + Menaquinol 8 | cytosol | - | WP_017574394.1 | -
Glycolate oxidase | 2-Demethylmenaquinone 8 + Glycolate → 2-Demethylmenaquinol 8 + Glyoxylate | cytosol | - | WP_017574394.1 | -
Phosphoglucomutase | D-Glucose 1-phosphate ⇌ D-Glucose 6-phosphate | cytosol | 5.4.2.5 | WP_017575593.1 | -
Alpha,alpha-trehalose-phosphate synthase (UDP-forming) | D-Glucose 6-phosphate + UDPglucose → H+ + Alpha,alpha'-Trehalose 6-phosphate + UDP | cytosol | 2.4.1.15 | WP_017574498.1 | -
Trehalose-6-phosphate hydrolase | H2O + Alpha,alpha'-Trehalose 6-phosphate → D-Glucose 6-phosphate + D-Glucose | cytosol | 3.2.1.93 | WP_017576191.1 | -
Trehalose-phosphatase | H2O + Alpha,alpha'-Trehalose 6-phosphate → Phosphate + Trehalose | cytosol | 3.1.3.12 | WP_017574503.1 | -
Maltose trehalose isomerase | Trehalose ⇌ Maltose | cytosol | 5.4.99.16 | WP_017576192.1 or WP_017576193.1 | -
Amylomaltase (maltotriose) | Maltose + Maltotriose → D-Glucose + Maltotetraose | cytosol | 2.4.1.25 | WP_017576874.1 | -
Amylomaltase (maltotetraose) | Maltose + Maltotetraose → D-Glucose + Maltopentaose | cytosol | 2.4.1.25 | WP_017576874.1 | -
Amylomaltase (maltopentaose) | Maltose + Maltopentaose → D-Glucose + Maltohexaose | cytosol | 2.4.1.25 | WP_017576874.1 | -
Amylomaltase (maltohexaose) | Maltose + Maltohexaose → D-Glucose + Maltoheptaose | cytosol | 2.4.1.25 | WP_017576874.1 | -
Maltodextrin glucosidase (maltoheptaose) | H2O + Maltoheptaose → D-Glucose + Maltohexaose | cytosol | 3.2.1.20 | WP_017575105.1 | -
Maltodextrin glucosidase (maltohexaose) | H2O + Maltohexaose → D-Glucose + Maltopentaose | cytosol | 3.2.1.20 | WP_017575105.1 | -
Maltodextrin glucosidase (maltopentaose) | H2O + Maltopentaose → D-Glucose + Maltotetraose | cytosol | 3.2.1.74 | WP_017575105.1 | -
Maltodextrin glucosidase (maltotetraose) | H2O + Maltotetraose → D-Glucose + Maltotriose | cytosol | - | WP_017575105.1 | -
Maltodextrin glucosidase (maltotriose) | H2O + Maltotriose → D-Glucose + Maltose | cytosol | 3.2.1.20 | WP_017575105.1 | -
Phosphomannomutase | D-Mannose 1-phosphate ⇌ D-Mannose 6-phosphate | cytosol | 5.4.2.8 | WP_017575241.1 or WP_017575985.1 or WP_017576394.1 or WP_040698906.1 | -
Mannose 6-phosphate phosphatase | H2O + D-Mannose 6-phosphate → D-Mannose + Phosphate | cytosol | - | WP_017574414.1 or WP_017577774.1 | -
Hexokinase (D-mannose:ATP) | ATP + D-Mannose → ADP + H+ + D-Mannose 6-phosphate | cytosol | 2.7.1.7 | WP_083904573.1 | -
UDPglucose 4-epimerase | UDPglucose ⇌ UDPgalactose | cytosol | 5.1.3.2 | WP_017574266.1 or WP_017577946.1 or WP_017578105.1 or WP_040698712.1 | -
Uridine hydrolase | H2O + Uridine → D-Ribose + Uracil | cytosol | 3.2.2.3 | WP_017574551.1 or WP_017576040.1 | -
Xylose isomerase | D-Xylose ⇌ D-Xylulose | cytosol | 5.3.1.5 | WP_017577913.1 | -
Xylulokinase | ATP + D-Xylulose → ADP + H+ + D-Xylulose 5-phosphate | cytosol | 2.7.1.17 | WP_017578351.1 | -